Solute transport > channels > CorA family
Zostera marina, MapMan bin assignment (PLAZA 5.0)

Identifier: 24.3.3
Parent bin: Solute transport > channels
Child terms with annotated genes: Solute transport > channels > CorA family > metal cation transporter (MRS/MGT) (8); Solute transport > channels > CorA family > metal cation transporter (CorA) (2)

Solute transport > channels > CorA family > metal cation transporter (MRS/MGT) (8):
- Zosma03g14690
- Zosma05g15200
- Zosma02g18530
- Zosma05g11730
- Zosma04g19150
- Zosma06g16710
- Zosma05g11710
- Zosma05g23050

Solute transport > channels > CorA family > metal cation transporter (CorA) (2):
Zosma01g01030, Zosma06g17730
